IL36G
Organism: Equus caballus

Receptors in cell-cell communication lists:
IL1RAP: listed by ConnectomeDB2025; inferred from the human pair; PMID 14734551
IL1RL2: listed by ConnectomeDB2025; inferred from the human pair; PMID 11466363, 14734551, 29180446